D-glucarate degradation in Nonomuraea phyllanthi

Class: Carbohydrate acid metabolism. Proteins placed by automatic annotation (unreviewed entries).

Sub-pathway: 2,5-dioxopentanoate from D-glucarate
Step 2 of 2: 5-dehydro-4-deoxyglucarate dehydratase (EC 4.2.1.41). Genes: kdgD (FH608_036865, A0A5C4VSX6), FH608_009035 (A0A5C4WQ56), FH608_002135 (A0A5C4WV22)
  5-dehydro-4-deoxy-D-glucarate + H(+) = 2,5-dioxopentanoate + CO2 + H2O [RHEA:24608]
